choline biosynthesis II

Organism: Manihot esculenta
Source: CassavaCyc table of unknown date (computationally predicted pathway/genome database)

Steps:
1. S-adenosyl-L-methionine + ethanolamine => H+ + N-monomethylethanolamine + S-adenosyl-L-homocysteine (EC 2.1.1; RXN-5761)
   no enzyme is linked to this step in the database
2. S-adenosyl-L-methionine + N-monomethylethanolamine => H+ + N-dimethylethanolamine + S-adenosyl-L-homocysteine (EC 2.1.1; RXN-5762)
   no enzyme is linked to this step in the database
3. S-adenosyl-L-methionine + N-dimethylethanolamine => H+ + choline + S-adenosyl-L-homocysteine (EC 2.1.1; RXN-5763)
   no enzyme is linked to this step in the database

Identifier: PWY-3542
Pathway class: Choline Biosynthesis
Part of: superpathway of choline biosynthesis
Linked pathways: ethanolamine -> choline biosynthesis I
Evidence in the reference record: curator inference

Summary (from the reference record of this pathway):
General information: Choline is a fundamental metabolite in plants because of its contribution to the synthesis of the membrane phospholipid phosphatidylcholine, which accounts for 40 to 60% of lipids in non-plastid plant membranes [PMID 12215503]. Choline is also a precursor for the formation of glycine betaine (glycine betaine biosynthesis III (plants)) in certain plants such as spinach, where this osmoprotectant is accumulated and confers also tolerance to salinity, drought, and other environmental stresses. In addition choline has been recognized as an essential nutrient for humans [PMID 11481443]. The choline biosynthetic pathway enables plants to decouple choline synthesis from lipid metabolism (Kennedy pathway - diacylglycerol and triacylglycerol biosynthesis) and provides them with the metabolic flexibility to adapt to environmental conditions where large and variable amounts of choline are beneficial for survival [PMID 11461929]. Pathway information: The first step in choline biosynthesis is the direct decarboxylation of serine to ethanolamine [PMID 11461929], which is catalyzed by a serine decarboxylase unique to plants [PMID 14634155]. Ethanolamine is widely recognized as the entrance compound to choline biosynthesis. The synthesis of choline from ethanolamine may take place at three parallel pathways, where three consecutive N-methylation steps are carried out either on free bases, phospho-bases, or phosphatidyl-bases [PMID 11481443]. The N-methylation of free base intermediates has been demonstrated in crude extracts of castor bean (Ricinus communis) endosperm tissue. In this nutritive tissue the first methylation step appears to favor ethanolamine over phosphoethanolamine, which was thought to be the key substrate for further metabolic steps in the plant's choline/phosphocholine biosynthesis. The resulting monomethylethanolamine (MMEta) is than converted partially to dimethylethanolamine (DMEta) or phosphorylated to phosphomonomethylethanolamine (PMMEta). The DMEta is again partitioned between methylation to choline (Cho) and phosphorylation to phosphodimethylethanolamine (PDMEta). Taken together, it has been demonstrated that N-methylation in castor bean takes part on two different levels of intermediates, the free base laevel to produce choline (Cho) and the phospho-base level to generate phosphocholine (P-Cho). The metabolic fate of the end products of those two pathways is different. Free choline accumulates in a major sequestered pool, and is more or less inaccessible for phosphatidylcholin biosynthesis. In contrast, phosphocholin is decidedly involved in this pathway supported by a high in vitro activity of the nucleotide (CDP) pathway as found in castor bean endosperm. Although the rate and direction of choline recycling still remains to be investigated, the extractable enzyme activities acting on different intermediate levels indicated a well developed capability of this plant to work efficiently with small, highly regulated pools.
